Pathway: Quorum sensing - Citrifermentans bremense
KEGG pathway gbn02024
Organism: Citrifermentans bremense (Prokaryotes > Bacteria > Thermodesulfobacteriota > Citrifermentans)
Derived from the reference map by orthology, which does not show that the pathway is active here.
Class: Cellular Processes > Cellular community - prokaryotes

Genes:
trpE (GEOBRER4_22610): anthranilate synthase component I [K01657; EC 4.1.3.27]
trpG (GEOBRER4_17760): anthranilate synthase component II [K01658; EC 4.1.3.27]
GEOBRER4_19540: AMP-dependent synthetase [K01897; EC 6.2.1.3]
GEOBRER4_17670: ABC transporter ATP-binding protein [K01995]
livG (GEOBRER4_20410): ABC transporter ATP-binding protein [K01995]
GEOBRER4_17680: ABC transporter ATP-binding protein [K01996]
livF (GEOBRER4_20400): ABC transporter ATP-binding protein [K01996]
GEOBRER4_17650: branched-chain amino acid ABC transporter permease [K01997]
livH (GEOBRER4_20430): branched-chain amino acid ABC transporter permease [K01997]
GEOBRER4_17660: branched-chain amino acid ABC transporter permease [K01998]
livM (GEOBRER4_20420): branched-chain amino acid ABC transporter permease [K01998]
GEOBRER4_17550: branched-chain amino acid ABC transporter substrate-binding protein [K01999]
livK-1 (GEOBRER4_20440): branched-chain amino acid ABC transporter substrate-binding protein [K01999]
livK-2 (GEOBRER4_20450): branched-chain amino acid ABC transporter substrate-binding protein [K01999]
GEOBRER4_22860: dipeptide/oligopeptide/nickel ABC transporter ATP-binding protein [K02031]
GEOBRER4_22870: peptide ABC transporter ATP-binding protein [K02032]
GEOBRER4_16200: peptide ABC transporter permease [K02033]
GEOBRER4_16210: peptide ABC transporter permease [K02034]
GEOBRER4_16190: peptide-binding protein [K02035]
secA (GEOBRER4_26190): preprotein translocase subunit SecA [K03070; EC 7.4.2.8]
secE (GEOBRER4_32170): preprotein translocase subunit SecE [K03073]
secG (GEOBRER4_21930): preprotein translocase subunit SecG [K03075]
secY (GEOBRER4_31850): preprotein translocase subunit SecY [K03076]
ffh (GEOBRER4_33640): signal recognition particle subunit SRP54 [K03106; EC 3.6.5.4]
ftsY (GEOBRER4_31750): fused signal recognition particle receptor [K03110]
yajC (GEOBRER4_22810): preprotein translocase subunit YajC [K03210]
yidC (GEOBRER4_39260): YidC/Oxa1 family membrane protein insertase [K03217]
hfq (GEOBRER4_31580): host factor-I protein [K03666]
kdpE (GEOBRER4_29400): DNA-binding response regulator [K07667]
ribD (GEOBRER4_11770): diaminohydroxyphosphoribosylaminopyrimidine deaminase / 5-amino-6-(5-phosphoribosylamino)uracil reductase [K11752; EC 3.5.4.26, 1.1.1.193]
GEOBRER4_22180: adeC/adeK/oprM family multidrug efflux complex outer membrane factor [K18139]
GEOBRER4_34980: RND transporter [K18139]
GEOBRER4_27560: hypothetical protein [K20276]
